Nitrate reduction (assimilation) in Denitratisoma oestradiolicum

Class: Nitrogen metabolism. Proteins placed by automatic annotation (unreviewed entries).

Other members. Genes: nasD (DENOEST_0865, A0A6S6XTF1)
